L-threonine biosynthesis in Listeria kieliensis

Class: Amino-acid biosynthesis. Proteins placed by automatic annotation (unreviewed entries).

Sub-pathway: L-threonine from L-aspartate
Step 1 of 5: aspartate kinase (EC 2.7.2.4). Genes: UR08_11340 (A0A3D8TLM6), UR08_04035 (A0A3D8TUC2)
  L-aspartate + ATP = 4-phospho-L-aspartate + ADP [RHEA:23776]
Step 2 of 5: aspartate-semialdehyde dehydrogenase (EC 1.2.1.11). Genes: asd (UR08_04030, A0A3D8TUY1)
  L-aspartate 4-semialdehyde + phosphate + NADP(+) = 4-phospho-L-aspartate + NADPH + H(+) [RHEA:24284]
Step 3 of 5: homoserine dehydrogenase (EC 1.1.1.3). Genes: UR08_12120 (A0A3D8TM09)
  L-homoserine + NADP(+) = L-aspartate 4-semialdehyde + NADPH + H(+) [RHEA:15761]
Step 4 of 5: homoserine kinase (EC 2.7.1.39). Genes: thrB (UR08_12110, A0A3D8TLI1)
  L-homoserine + ATP = O-phospho-L-homoserine + ADP + H(+) [RHEA:13985]
Step 5 of 5: threonine synthase (EC 4.2.3.1). Genes: UR08_12115 (A0A3D8TM17)
  O-phospho-L-homoserine + H2O = L-threonine + phosphate [RHEA:10840]
